Organism: Roseimicrobium gellanilyticum. Proteins placed by automatic annotation (unreviewed entries).

Sub-pathway: ADP-L-glycero-beta-D-manno-heptose from D-glycero-beta-D-manno-heptose 7-phosphate
Step 4 of 4: ADP-glyceromanno-heptose 6-epimerase (EC 5.1.3.20). Genes: hldD (DES53_11636, A0A366H6M7)
  ADP-D-glycero-beta-D-manno-heptose = ADP-L-glycero-beta-D-manno-heptose [RHEA:17577]

Pathway: ADP-L-glycero-beta-D-manno-heptose biosynthesis (nucleotide-sugar biosynthesis) in Roseimicrobium gellanilyticum.
